Lipoprotein biosynthesis (N-acyl transfer) in Vreelandella rituensis

Class: Protein modification. Proteins placed by automatic annotation (unreviewed entries).

Member: apolipoprotein N-acyltransferase (EC 2.3.1.269). Genes: lnt (DU506_11510, A0A368U179)
  N-terminal S-1,2-diacyl-sn-glyceryl-L-cysteinyl-[lipoprotein] + a glycerophospholipid = N-acyl-S-1,2-diacyl-sn-glyceryl-L-cysteinyl-[lipoprotein] + a 2-acyl-sn-glycero-3-phospholipid + H(+) [RHEA:48228]
